Malonyl-CoA biosynthesis in Ornithinibacillus caprae

Class: Lipid metabolism. Proteins placed by automatic annotation (unreviewed entries).

Sub-pathway: malonyl-CoA from acetyl-CoA
Step 1 of 1: biotin carboxylase (EC 6.3.4.14). Genes: accC (GMD78_01975, A0A6N8FGI3)
  N(6)-biotinyl-L-lysyl-[protein] + hydrogencarbonate + ATP = N(6)-carboxybiotinyl-L-lysyl-[protein] + ADP + phosphate + H(+) [RHEA:13501]
Step 1 of 1: acetyl-CoA carboxytransferase (EC 2.1.3.15). Genes: accD (GMD78_00445, A0A6N8FBF5), accA (GMD78_00450, A0A6N8FCH0)
  N(6)-carboxybiotinyl-L-lysyl-[protein] + acetyl-CoA = N(6)-biotinyl-L-lysyl-[protein] + malonyl-CoA [RHEA:54728]
